Cellulose degradation in Microsporum canis CBS 113480

Class: Glycan metabolism. Proteins placed by automatic annotation (unreviewed entries).

Other members. Genes: MCYG_00545 (C5FCX3), MCYG_00928 (C5FE06)
